One subsystem of AGORA2 Aeromonas caviae FDAARGOS 75, a genome-scale metabolic model of Aeromonas caviae FDAARGOS 75, version 2.01: 23 reactions and 20 genes.

1. Carbamoyl-Phosphate Synthase (Glutamine-Hydrolysing), EC 6.3.5.5
   2 ATP + L-glutamine + H2O + Bicarbonate => 2 ADP + Carbamoyl phosphate + L-glutamate + 2 H+ + phosphate  (cytosol)
   Genes: Aeromonas_caviae_FDAARGOS_75__.RAST.CDS.2475 and Aeromonas_caviae_FDAARGOS_75__.RAST.CDS.2476

2. aspartate carbamoyltransferase, EC 2.1.3.2
   L-aspartate + Carbamoyl phosphate => N-Carbamoyl-L-aspartate + H+ + phosphate  (cytosol)
   Genes: Aeromonas_caviae_FDAARGOS_75__.RAST.CDS.1002 or Aeromonas_caviae_FDAARGOS_75__.RAST.CDS.1001

3. Dihydroorotase, EC 3.5.2.3
   (S)-dihydroorotate + H2O <=> N-Carbamoyl-L-aspartate + H+  (cytosol)
   Genes: Aeromonas_caviae_FDAARGOS_75__.RAST.CDS.3436

4. CTP Synthase (Glutamine), EC 6.3.4.2
   ATP + L-glutamine + H2O + UTP => ADP + CTP + L-glutamate + 2 H+ + phosphate  (cytosol)
   Genes: Aeromonas_caviae_FDAARGOS_75__.RAST.CDS.121

5. dihydoorotic acid dehydrogenase (quinone8), EC 1.3.5.2
   (S)-dihydroorotate + Ubiquinone-8 => Orotate + Ubiquinol-8  (cytosol)
   Genes: Aeromonas_caviae_FDAARGOS_75__.RAST.CDS.2886

6. Orotidine-5-phosphate pyrophosphate phosphoribosyltransferase, EC 2.4.2.10
   Orotate + 5-Phospho-alpha-D-ribose 1-diphosphate => Orotidine 5-phosphate + Diphosphate  (cytosol)
   Genes: Aeromonas_caviae_FDAARGOS_75__.RAST.CDS.902

7. Orotidine-5-Phosphate Decarboxylase, EC 4.1.1.23
   H+ + Orotidine 5-phosphate => CO2 + UMP  (cytosol)
   Genes: Aeromonas_caviae_FDAARGOS_75__.RAST.CDS.2671

8. dihydroorotic acid (menaquinone-8), EC 1.3.5.2
   (S)-dihydroorotate + Menaquinone 8 => Menaquinol 8 + Orotate  (cytosol)
   Genes: Aeromonas_caviae_FDAARGOS_75__.RAST.CDS.2886

9. Uridine Kinase (ATP:Uridine), EC 2.7.1.213, 2.7.1.48
   ATP + Uridine => ADP + H+ + UMP  (cytosol)
   Genes: Aeromonas_caviae_FDAARGOS_75__.RAST.CDS.2944

10. cytidine kinase (dCTP:Cytidine), EC 2.7.1.48
   Cytidine + dCTP => CMP + dCDP + H+  (cytosol)
   Genes: Aeromonas_caviae_FDAARGOS_75__.RAST.CDS.2944

11. cytidine kinase (dUTP:Cytidine), EC 2.7.1.48
   Cytidine + dUTP => CMP + dUDP + H+  (cytosol)
   Genes: Aeromonas_caviae_FDAARGOS_75__.RAST.CDS.2944

12. cytidine kinase (dATP:Cytidine), EC 2.7.1.48
   Cytidine + dATP => CMP + dADP + H+  (cytosol)
   Genes: Aeromonas_caviae_FDAARGOS_75__.RAST.CDS.2944

13. cytidine kinase (dGTP:Cytidine), EC 2.7.1.48
   Cytidine + dGTP => CMP + dGDP + H+  (cytosol)
   Genes: Aeromonas_caviae_FDAARGOS_75__.RAST.CDS.2944

14. cytidine kinase (dTTP:Cytidine), EC 2.7.1.48
   Cytidine + dTTP => CMP + dTDP + H+  (cytosol)
   Genes: Aeromonas_caviae_FDAARGOS_75__.RAST.CDS.2944

15. uridine kinase (GTP:Uridine), EC 2.7.1.48
   GTP + Uridine => GDP + H+ + UMP  (cytosol)
   Genes: Aeromonas_caviae_FDAARGOS_75__.RAST.CDS.2944

16. uridine kinase (ITP:Uridine), EC 2.7.1.48
   ITP(3-) + Uridine => H+ + IDP(3-) + UMP  (cytosol)
   Genes: Aeromonas_caviae_FDAARGOS_75__.RAST.CDS.2944

17. uridine kinase (UTP:Uridine), EC 2.7.1.48
   Uridine + UTP => H+ + UDP + UMP  (cytosol)
   Genes: Aeromonas_caviae_FDAARGOS_75__.RAST.CDS.2944

18. uridine kinase (dCTP:Uridine), EC 2.7.1.48
   dCTP + Uridine => dCDP + H+ + UMP  (cytosol)
   Genes: Aeromonas_caviae_FDAARGOS_75__.RAST.CDS.2944

19. uridine kinase (dUTP:Uridine), EC 2.7.1.48
   dUTP + Uridine => dUDP + H+ + UMP  (cytosol)
   Genes: Aeromonas_caviae_FDAARGOS_75__.RAST.CDS.2944

20. uridine kinase (dATP:Uridine), EC 2.7.1.48
   dATP + Uridine => dADP + H+ + UMP  (cytosol)
   Genes: Aeromonas_caviae_FDAARGOS_75__.RAST.CDS.2944

21. uridine kinase (dGTP:Uridine), EC 2.7.1.48
   dGTP + Uridine => dGDP + H+ + UMP  (cytosol)
   Genes: Aeromonas_caviae_FDAARGOS_75__.RAST.CDS.2944

22. uridine kinase (dTTP:Uridine), EC 2.7.1.48
   dTTP + Uridine => dTDP + H+ + UMP  (cytosol)
   Genes: Aeromonas_caviae_FDAARGOS_75__.RAST.CDS.2944

23. yUMP synthetase, EC 4.2.1.70
   alpha-D-Ribose 5-phosphate + uracil <=> H2O + Pseudouridine 5-phosphate  (cytosol)
   Genes: (Aeromonas_caviae_FDAARGOS_75__.RAST.CDS.2522 and Aeromonas_caviae_FDAARGOS_75__.RAST.CDS.3996) or (Aeromonas_caviae_FDAARGOS_75__.RAST.CDS.2137 and Aeromonas_caviae_FDAARGOS_75__.RAST.CDS.2940 and Aeromonas_caviae_FDAARGOS_75__.RAST.CDS.2304 and (Aeromonas_caviae_FDAARGOS_75__.RAST.CDS.3739 or Aeromonas_caviae_FDAARGOS_75__.RAST.CDS.1503 or Aeromonas_caviae_FDAARGOS_75__.RAST.CDS.2541) and Aeromonas_caviae_FDAARGOS_75__.RAST.CDS.1016 and Aeromonas_caviae_FDAARGOS_75__.RAST.CDS.2235)

Subsystem: Pyrimidine synthesis